Organism: Roseovarius nanhaiticus. Proteins placed by automatic annotation (unreviewed entries).

Member: glutathione gamma-glutamate hydrolase (EC 3.4.19.13); gamma-glutamyltransferase (EC 2.3.2.2). Genes: SAMN05421666_1854 (A0A1N7GAZ5)
  an S-substituted glutathione + H2O = an S-substituted L-cysteinylglycine + L-glutamate [RHEA:59468]
  glutathione + H2O = L-cysteinylglycine + L-glutamate [RHEA:28807]
  an N-terminal (5-L-glutamyl)-[peptide] + an alpha-amino acid = 5-L-glutamyl amino acid + an N-terminal L-alpha-aminoacyl-[peptide] [RHEA:23904]

Pathway: glutathione metabolism (sulfur metabolism) in Roseovarius nanhaiticus.
